Organism: Vanilla planifolia
Source: MapMan bin assignment (PLAZA 5.0)

Genes assigned to this bin (3):
- HPP92_000740
- HPP92_001676
- HPP92_027962

MapMan bin: Lipid metabolism > phytosterol biosynthesis > phytosterol C4-demethylation complex > methylsterol monooxygenase component SMO2
Identifier: 5.5.2.2
Parent bin: Lipid metabolism > phytosterol biosynthesis > phytosterol C4-demethylation complex
